# Chromatin organisation > post-translational histone modification > histone lysine methylation > JmjC group histone demethylase activities > histone demethylase (PKDM8)

Organism: Malus domestica
Source: MapMan bin assignment (PLAZA 5.0)

Genes assigned to this bin (2):
- MD06G1026100
- MD16G1280000

Identifier: 12.3.3.8.5
Parent bin: Chromatin organisation > post-translational histone modification > histone lysine methylation > JmjC group histone demethylase activities
